Organism: Rhodovulum marinum. Proteins placed by automatic annotation (unreviewed entries).

Sub-pathway: GDP-L-fucose from GDP-alpha-D-mannose
Step 2 of 2: GDP-L-fucose synthase (EC 1.1.1.271). Genes: fcl (EV662_11360, A0A4R2PTF2)
  GDP-beta-L-fucose + NADP(+) = GDP-4-dehydro-alpha-D-rhamnose + NADPH + H(+) [RHEA:18885]

Pathway: GDP-L-fucose biosynthesis via de novo pathway (nucleotide-sugar biosynthesis) in Rhodovulum marinum.
